MapMan bin: Lipid metabolism > fatty acid biosynthesis > citrate shuttle > ATP-dependent citrate lyase heterodimer > alpha chain
Species: Salvia bowleyana
Database: MapMan bin assignment (PLAZA 5.0)
Identifier: 5.1.1.2.1
Parent bin: Lipid metabolism > fatty acid biosynthesis > citrate shuttle > ATP-dependent citrate lyase heterodimer

Genes assigned to this bin (2):
- SalBow2G2707
- SalBow7G4682
